CDP-diacylglycerol biosynthesis in Equus caballus

Class: Phospholipid metabolism. Proteins placed by automatic annotation (unreviewed entries).

Sub-pathway: CDP-diacylglycerol from sn-glycerol 3-phosphate
Step 1 of 3: glycerol-3-phosphate 1-O-acyltransferase (EC 2.3.1.15). Genes: GPAM (A0A3Q2HJJ9)
  sn-glycerol 3-phosphate + an acyl-CoA = a 1-acyl-sn-glycero-3-phosphate + CoA [RHEA:15325]
  sn-glycerol 3-phosphate + hexadecanoyl-CoA = 1-hexadecanoyl-sn-glycero-3-phosphate + CoA [RHEA:35723]
  sn-glycerol 3-phosphate + (9Z)-octadecenoyl-CoA = 1-(9Z-octadecenoyl)-sn-glycero-3-phosphate + CoA [RHEA:37199]
  dodecanoyl-CoA + sn-glycerol 3-phosphate = 1-dodecanoyl-sn-glycerol 3-phosphate + CoA [RHEA:35727]
  (9Z,12Z)-octadecadienoyl-CoA + sn-glycerol 3-phosphate = 1-(9Z,12Z)-octadecadienoyl-sn-glycero-3-phosphate + CoA [RHEA:37203]
  sn-glycerol 3-phosphate + octadecanoyl-CoA = 1-octadecanoyl-sn-glycero-3-phosphate + CoA [RHEA:37195]
  1-acyl-sn-glycero-3-phospho-(1'-sn-glycerol) + an acyl-CoA = a 1,2-diacyl-sn-glycero-3-phospho-(1'-sn-glycerol) + CoA [RHEA:33203]
Step 3 of 3: phosphatidate cytidylyltransferase (EC 2.7.7.41). Genes: TAMM41 (F6ZT16), CDS2 (A0A3Q2H2R8)
  a 1,2-diacyl-sn-glycero-3-phosphate + CTP + H(+) = a CDP-1,2-diacyl-sn-glycerol + diphosphate [RHEA:16229]
Step 3 of 3: phosphatidate cytidylyltransferase (EC 2.7.7.41). Genes: CDS1 (F6SYW0)
  a 1,2-diacyl-sn-glycero-3-phosphate + CTP + H(+) = a CDP-1,2-diacyl-sn-glycerol + diphosphate [RHEA:16229]
  1-hexadecanoyl-2-(5Z,8Z,11Z,14Z-eicosatetraenoyl)-sn-glycero-3-phosphate + CTP + H(+) = 1-hexadecanoyl-2-(5Z,8Z,11Z,14Z-eicosatetraenoyl)-sn-glycero-3-cytidine-5'-diphosphate + diphosphate [RHEA:45652]
  1,2-di-(9Z-octadecenoyl)-sn-glycero-3-phosphate + CTP + H(+) = 1,2-di-(9Z-octadecenoyl)-sn-glycero-3-cytidine-5'-diphosphate + diphosphate [RHEA:45676]
  1-octadecanoyl-2-(4Z,7Z,10Z,13Z,16Z,19Z-docosahexaenoyl)-sn-glycero-3-phosphate + CTP + H(+) = 1-octadecanoyl-2-(4Z,7Z,10Z,13Z,16Z,19Z-docosahexaenoyl)-sn-glycero-3-cytidine-5'-diphosphate + diphosphate [RHEA:45668]
  1,2-di-(9Z,12Z-octadecadienoyl)-sn-glycero-3-phosphate + CTP + H(+) = 1,2-di-(9Z,12Z-octadecadienoyl)-sn-glycero-3-cytidine-5'-diphosphate + diphosphate [RHEA:45672]
  1-octadecanoyl-2-(9Z-octadecenoyl)-sn-glycero-3-phosphate + CTP + H(+) = 1-octadecanoyl-2-(9Z-octadecenoyl)-sn-glycero-3-cytidine-5'-diphosphate + diphosphate [RHEA:45664]
  1,2-di-(5Z,8Z,11Z,14Z)-eicosatetraenoyl-sn-glycero-3-phosphate + CTP + H(+) = 1,2-di-(5Z,8Z,11Z,14Z-eicosatetraenoyl)-sn-glycero-3-cytidine-5'-diphosphate + diphosphate [RHEA:45656]
  1-octadecanoyl-2-(5Z,8Z,11Z,14Z-eicosatetraenoyl)-sn-glycero-3-phosphate + CTP + H(+) = 1-octadecanoyl-2-(5Z,8Z,11Z,14Z-eicosatetraenoyl)-sn-glycero-3-cytidine-5'-diphosphate + diphosphate [RHEA:45648]
  1-octadecanoyl-2-(9Z,12Z-octadecadienoyl)-sn-glycero-3-phosphate + CTP + H(+) = 1-octadecanoyl-2-(9Z,12Z-octadecadienoyl)-sn-glycero-3-cytidine-5'-diphosphate + diphosphate [RHEA:45660]
Step 3 of 3: phosphatidate cytidylyltransferase (EC 2.7.7.41). Genes: CDS2 (F6SRD4)
  a 1,2-diacyl-sn-glycero-3-phosphate + CTP + H(+) = a CDP-1,2-diacyl-sn-glycerol + diphosphate [RHEA:16229]
  1-hexadecanoyl-2-(5Z,8Z,11Z,14Z-eicosatetraenoyl)-sn-glycero-3-phosphate + CTP + H(+) = 1-hexadecanoyl-2-(5Z,8Z,11Z,14Z-eicosatetraenoyl)-sn-glycero-3-cytidine-5'-diphosphate + diphosphate [RHEA:45652]
  1,2-di-(9Z-octadecenoyl)-sn-glycero-3-phosphate + CTP + H(+) = 1,2-di-(9Z-octadecenoyl)-sn-glycero-3-cytidine-5'-diphosphate + diphosphate [RHEA:45676]
  1,2-di-(9Z,12Z-octadecadienoyl)-sn-glycero-3-phosphate + CTP + H(+) = 1,2-di-(9Z,12Z-octadecadienoyl)-sn-glycero-3-cytidine-5'-diphosphate + diphosphate [RHEA:45672]
  1-octadecanoyl-2-(9Z,12Z-octadecadienoyl)-sn-glycero-3-phosphate + CTP + H(+) = 1-octadecanoyl-2-(9Z,12Z-octadecadienoyl)-sn-glycero-3-cytidine-5'-diphosphate + diphosphate [RHEA:45660]
  1-octadecanoyl-2-(4Z,7Z,10Z,13Z,16Z,19Z-docosahexaenoyl)-sn-glycero-3-phosphate + CTP + H(+) = 1-octadecanoyl-2-(4Z,7Z,10Z,13Z,16Z,19Z-docosahexaenoyl)-sn-glycero-3-cytidine-5'-diphosphate + diphosphate [RHEA:45668]
  1-octadecanoyl-2-(5Z,8Z,11Z,14Z-eicosatetraenoyl)-sn-glycero-3-phosphate + CTP + H(+) = 1-octadecanoyl-2-(5Z,8Z,11Z,14Z-eicosatetraenoyl)-sn-glycero-3-cytidine-5'-diphosphate + diphosphate [RHEA:45648]
  1-octadecanoyl-2-(9Z-octadecenoyl)-sn-glycero-3-phosphate + CTP + H(+) = 1-octadecanoyl-2-(9Z-octadecenoyl)-sn-glycero-3-cytidine-5'-diphosphate + diphosphate [RHEA:45664]
  1,2-di-(5Z,8Z,11Z,14Z)-eicosatetraenoyl-sn-glycero-3-phosphate + CTP + H(+) = 1,2-di-(5Z,8Z,11Z,14Z-eicosatetraenoyl)-sn-glycero-3-cytidine-5'-diphosphate + diphosphate [RHEA:45656]
Step 3 of 3: phosphatidate cytidylyltransferase (EC 2.7.7.41). Genes: CDS1 (A0A3Q2I823)
  a 1,2-diacyl-sn-glycero-3-phosphate + CTP + H(+) = a CDP-1,2-diacyl-sn-glycerol + diphosphate [RHEA:16229]
  1-octadecanoyl-2-(9Z-octadecenoyl)-sn-glycero-3-phosphate + CTP + H(+) = 1-octadecanoyl-2-(9Z-octadecenoyl)-sn-glycero-3-cytidine-5'-diphosphate + diphosphate [RHEA:45664]
  1-octadecanoyl-2-(4Z,7Z,10Z,13Z,16Z,19Z-docosahexaenoyl)-sn-glycero-3-phosphate + CTP + H(+) = 1-octadecanoyl-2-(4Z,7Z,10Z,13Z,16Z,19Z-docosahexaenoyl)-sn-glycero-3-cytidine-5'-diphosphate + diphosphate [RHEA:45668]
  1,2-di-(9Z-octadecenoyl)-sn-glycero-3-phosphate + CTP + H(+) = 1,2-di-(9Z-octadecenoyl)-sn-glycero-3-cytidine-5'-diphosphate + diphosphate [RHEA:45676]
  1-hexadecanoyl-2-(5Z,8Z,11Z,14Z-eicosatetraenoyl)-sn-glycero-3-phosphate + CTP + H(+) = 1-hexadecanoyl-2-(5Z,8Z,11Z,14Z-eicosatetraenoyl)-sn-glycero-3-cytidine-5'-diphosphate + diphosphate [RHEA:45652]
  1,2-di-(9Z,12Z-octadecadienoyl)-sn-glycero-3-phosphate + CTP + H(+) = 1,2-di-(9Z,12Z-octadecadienoyl)-sn-glycero-3-cytidine-5'-diphosphate + diphosphate [RHEA:45672]
  1,2-di-(5Z,8Z,11Z,14Z)-eicosatetraenoyl-sn-glycero-3-phosphate + CTP + H(+) = 1,2-di-(5Z,8Z,11Z,14Z-eicosatetraenoyl)-sn-glycero-3-cytidine-5'-diphosphate + diphosphate [RHEA:45656]
  1-octadecanoyl-2-(5Z,8Z,11Z,14Z-eicosatetraenoyl)-sn-glycero-3-phosphate + CTP + H(+) = 1-octadecanoyl-2-(5Z,8Z,11Z,14Z-eicosatetraenoyl)-sn-glycero-3-cytidine-5'-diphosphate + diphosphate [RHEA:45648]
  1-octadecanoyl-2-(9Z,12Z-octadecadienoyl)-sn-glycero-3-phosphate + CTP + H(+) = 1-octadecanoyl-2-(9Z,12Z-octadecadienoyl)-sn-glycero-3-cytidine-5'-diphosphate + diphosphate [RHEA:45660]
